Oxidative Phosphorylation (SMP0441530)

Organism: Escherichia coli W
Category: Metabolite Pathway / Metabolic
Propagated by homology from SMP0000936

Description:
The process of oxidative phosphorylation involves multiple interactions of ubiquinone with succinic acid, resulting in a fumaric acid and ubiquinol. Ubiquinone interacts with succinic acid through a succinate:quinone oxidoreductase resulting in a fumaric acid an ubiquinol. This enzyme has various cofactors, ferroheme b, 2FE-2S, FAD, and 3Fe-4S iron-sulfur cluster. Then 2 ubiquinol interact with oxygen and 4 hydrogen ion through a cytochrome bd-I terminal oxidase resulting in a 4 hydrogen ion transferred into the periplasmic space, 2 water returned into the cytoplasm and 2 ubiquinone, which stay in the inner membrane. The ubiquinone interacts with succinic acid through a succinate:quinone oxidoreductase resulting in a fumaric acid an ubiquinol. Then 2 ubiquinol interacts with oxygen and 4 hydrogen ion through a cytochrome bd-II terminal oxidase resulting in a 4 hydrogen ion transferred into the periplasmic space, 2 water returned into the cytoplasm and 2 ubiquinone, which stay in the inner membrane. The ubiquinone interacts with succinic acid through a succinate:quinone oxidoreductase resulting in a fumaric acid an ubiquinol. The 2 ubiquinol interact with oxygen and 8 hydrogen ion through a cytochrome bo terminal oxidase resulting in a 8 hydrogen ion transferred into the periplasmic space, 2 water returned into the cytoplasm and 2 ubiquinone, which stays in the inner membrane. The ubiquinone then interacts with 5 hydrogen ion through a NADH dependent ubiquinone oxidoreductase I resulting in NAD, hydrogen ion released into the periplasmic space and an ubiquinol. The ubiquinol is then processed reacting with oxygen, and 4 hydrogen through a ion cytochrome bd-I terminal oxidase resulting in 4 hydrogen ions released into the periplasmic space, 2 water molecules into the cytoplasm and 2 ubiquinones. The ubiquinone then interacts with 5 hydrogen ion through a NADH dependent ubiquinone oxidoreductase I resulting in NAD, hydrogen ion released into the periplasmic space and an ubiquinol. The 2 ubiquinol interact with oxygen and 8 hydrogen ion through a cytochrome bo terminal oxidase resulting in a 8 hydrogen ion transferred into the periplasmic space, 2 water returned into the cytoplasm and 2 ubiquinone, which stays in the inner membrane.

Proteins:
succinate dehydrogenase, FeS subunit; succinate dehydrogenase; succinate dehydrogenase fumarate reductase, membrane anchor subunit;   succinate:quinone oxidoreductase, FAD binding protein; cytochrome bd-I terminal oxidase - CydX subunit; Cytochrome bd-II oxidase subunit 1; Cytochrome bd-II oxidase subunit 2; Cytochrome o ubiquinol oxidase protein cyoD; Ubiquinol oxidase subunit 2; Ubiquinol oxidase subunit 1; Cytochrome o ubiquinol oxidase subunit 3; NADH-quinone oxidoreductase subunit A; NADH-quinone oxidoreductase subunit H; NADH-quinone oxidoreductase subunit J; NADH-quinone oxidoreductase subunit K; NADH-quinone oxidoreductase subunit L; NADH-quinone oxidoreductase subunit M; NADH-quinone oxidoreductase subunit N; NADH-quinone oxidoreductase subunit E; NADH-quinone oxidoreductase subunit F; NADH-quinone oxidoreductase subunit B; NADH-quinone oxidoreductase subunit G; NADH-quinone oxidoreductase subunit C/D; NADH-quinone oxidoreductase subunit I; Cytochrome d ubiquinol oxidase subunit 1; Cytochrome d ubiquinol oxidase subunit 2

Genes in the diagram:
sdhD, cydX, cyoD, cyoA, cyoB, cyoC, nuoA, nuoH, nuoJ, nuoK, nuoL, nuoM, nuoN, nuoE, nuoF, nuoB, nuoG, nuoC, nuoI, cydA, cydB

Compounds and other labels in the diagram:
2Fe-2S; 3Fe-4S iron-sulfur cluster; 4Fe-4S; Copper; FAD; ferroheme b; Fumaric acid; Heme D; Heme O; Hydrogen Ion; NAD; NADH; Oxygen; Succinic acid; Ubiquinol-1; Ubiquinone-1; Water

References:
PMID 6383359, PMID 8905232, PMID 9278503, PMID 2843510, PMID 16738553